# Protein processing in endoplasmic reticulum - Muriicola soli
KEGG pathway mur04141
Organism: Muriicola soli (Prokaryotes > Bacteria > Bacteroidota > Muriicola)
Projected from a reference pathway through KEGG orthologs, so not all of it need apply to this organism.
Class: Genetic Information Processing > Folding, sorting and degradation

## Genes
  htpG (EQY75_02920): molecular chaperone HtpG [K04079]
  EQY75_08315: Hsp20/alpha crystallin family protein [K13993]
  EQY75_09020: Hsp20/alpha crystallin family protein [K13993]
